sphingolipid biosynthesis (plants)

Organism: Oryza punctata
Source: OpunctataCyc enzyme list, placed on PMN pathways by enzyme name (computationally predicted pathway/genome database)

Identifier: PWY-5129
Synonyms: ceramide biosynthesis (plants)
Pathway class: Sphingolipid Biosynthesis
Evidence in the reference record: computational

Summary (from the reference record of this pathway):
General Background Sphingolipids are ubiquitous components of eukaryotic cells. They are composed of a long-chain base (amino alcohol), an amide linked fatty acyl chain, and a polar head. The predominant long-chain bases in plants are C18 amino alcohols, with sphinganine, 4-hydroxysphinganine, and 4-hydroxy-8-sphingenine being the prevalent long-chain bases. Whilst, the prevalent long-chain bases of many mammalian sphingolipids, sphingosine (4-sphingenine), is found only in trace amounts in plants. The predominant fatty acyl chains in plants are alpha-hydroxy fatty acids, with saturated C22 to C26 hydroxy fatty acyl chains, especially 2-hydroxylignoceric acid, are the most common ones. Ceramide (without a polar head group), glucosylceramide, and derivatives of inositolphosphorylceramide are the predominant plant sphingolipids. Sphingomyelin, which has phosphocholine as the polar head group and is the major phosphosphingolipid in animals, has not been detected in plants. On the other hand, yeast contains exclusively inositolphosphorylceramides. Species- and tissue-specific diversity of the long-chain base and fatty acyl chain exists in plant glucosylceramides. In general, seed glucosylceramides are enriched with dihydroxy long-chain bases and C16 to C20 saturated hydroxy fatty acids. In contrast, leaves are enriched with trihydroxy long-chain bases and very long-chain (C20 to C26) saturated and monoenoic hydroxy fatty acids. Monoenoic hydroxyl fatty acids are predominantly found in glucosylceramides from cold hardy crops and Arabidopsis. It is estimated that sphingolipids account for up to 10% of total lipids in plants. Glucosylceramide is the major sphingolipid. It is a significant lipid component of the plant cell plasma and tonoplast. While our knowledge of sphingolipid functions are mainly learned from studies in mammals and yeast, plant sphingolipids are thought to serve as membrane structural components and signal molecules. About This Pathway Two mechanisms were shown for ceramide formation via condensation of a fatty acyl group with the amino group of a long chain base. One utilizes acyl-CoAs and is catalyzed by sphinganine N-acyltransferase, the other uses free fatty acids by ceramide synthase. The sphinganine N-acyltransferase route is most likely the major route in plants. The relative activity of sphinganine N-acyltransferase using acyl-CoA of varying chain length from 16 to 24 carbons parallel the distribution of fatty acyl chains in glucosylceramides from different plant sources. It suggests that sphinganine N-acyltransferase plays a key role in determining the respective acyl chain composition of naturally occurring plant glucosylceramides. Although hydroxylation of the long chain base can occur with free sphinganine, hydroxylation and desaturation of long chain bases, as well as alpha-hydroxylation of fatty acyl chains, occur primarily after the formation of ceramides.

Reactions in order:
1. H+ + L-serine + palmitoyl-CoA => CO2 + 3-dehydrosphinganine + coenzyme A (EC 2.3.1.50; SERINE-C-PALMITOYLTRANSFERASE-RXN)
   enzyme: serine palmitoyltransferase, encoded by OPUNC01G41660, OPUNC01G41670, OPUNC01G41680, OPUNC10G04090, OPUNC11G12500, OPUNC02G33750, OPUNC03G10430
2. 3-dehydrosphinganine + NADPH + H+ => sphinganine + NADP+ (EC 1.1.1.102; 3-DEHYDROSPHINGANINE-REDUCTASE-RXN)
   enzyme: 3-dehydrosphinganine reductase, encoded by OPUNC02G26800
3. sphinganine + an acyl-CoA => a dihydroceramide + coenzyme A + H+ (EC 2.3.1.24; RXN-7792)
   no enzyme is linked to this step in the database
4. a dihydroceramide + a sterol 3-glucoside => a β-D-glucosyl-N-acylsphinganine + a sterol (EC 2.4.1; RXN-7801)
   no enzyme is linked to this step in the database
5. UDP-α-D-glucose + a dihydroceramide => a β-D-glucosyl-N-acylsphinganine + UDP + H+ (EC 2.4.1.80; RXN-7793)
   enzyme: Ceramide glucosyltransferase, encoded by OPUNC01G39850
   follows step 3
6. a β-D-glucosyl-N-acylsphinganine + dioxygen + 2 ferrocytochrome b5 + 2 H+ => a β-D-glucosyl-N-acylsphingosine + 2 ferricytochrome b5 + 2 H2O (EC 1.14.19.17; RXN-11341)
   no enzyme is linked to this step in the database
   follows step 4
7. a dihydroceramide + dioxygen + 2 ferrocytochrome b5 + 2 H+ => a (C18)-phytoceramide + H2O + 2 ferricytochrome b5 (EC 1.14.18.5; RXN-14250)
   enzyme: sphingolipid 4-monooxygenase, encoded by OPUNC02G29940, OPUNC06G07860, OPUNC07G21570
   follows step 3
8. a (C18)-phytoceramide + dioxygen + 2 ferrocytochrome b5 + 2 H+ => an (8E)-4-hydroxysphing-8-enine ceramide + 2 ferricytochrome b5 + 2 H2O (EC 1.14.19.29; RXN-7798)
   enzyme: ceramide II desaturase, encoded by OPUNC09G05590
9. a dihydroceramide + ATP => a dihydroceramide 1-phosphate + ADP + H+ (EC 2.7.1.138; RXN-7799)
   enzyme: Ceramide kinase, encoded by OPUNC02G24170
   follows step 3
10. a dihydroceramide + dioxygen + 2 ferrocytochrome b5 + 2 H+ => a (2'R)-2'-hydroxydihydroceramide + 2 ferricytochrome b5 + H2O (EC 1.14.18.7; RXN-7796)
   no enzyme is linked to this step in the database
   follows step 3
11. a 1-phosphatidyl-1D-myo-inositol + a dihydroceramide => an inositol phosphodihydroceramide + a 1,2-diacyl-sn-glycerol (EC 2.7.1; RXN-7795)
   enzyme: inositolphosphorylceramide synthase, encoded by OPUNC01G36280, OPUNC02G17630, OPUNC05G08790, OPUNC05G16420, OPUNC07G08850
   follows step 3
12. sphinganine + ATP => H+ + sphinganine 1-phosphate + ADP (EC 2.7.1.91; SPHINGANINE-KINASE-RXN)
   enzyme: sphinganine kinase, encoded by OPUNC01G32210, OPUNC10G14290, OPUNC04G17940, OPUNC07G17630, OPUNC08G02860
   follows step 2
13. sphinganine + dioxygen + 2 ferrocytochrome b5 + 2 H+ => phytosphingosine + H2O + 2 ferricytochrome b5 (EC 1.14.18.5; RXN3O-1380)
   no enzyme is linked to this step in the database
   follows step 2

Genes (24): OPUNC01G41660, OPUNC01G41670, OPUNC01G41680, OPUNC10G04090, OPUNC11G12500, OPUNC02G33750, OPUNC03G10430, OPUNC02G26800, OPUNC01G39850, OPUNC02G29940, OPUNC06G07860, OPUNC07G21570, OPUNC09G05590, OPUNC02G24170, OPUNC01G36280, OPUNC02G17630, OPUNC05G08790, OPUNC05G16420, OPUNC07G08850, OPUNC01G32210, OPUNC10G14290, OPUNC04G17940, OPUNC07G17630, OPUNC08G02860
